# Lipid metabolism > lipid trafficking > endoplasmic reticulum-plasma membrane lipid transfer > endoplasmic reticulum-plasma membrane tethering protein (SYTa/b/c)

Organism: Pisum sativum
Source: MapMan bin assignment (PLAZA 5.0)

Genes assigned to this bin (4):
Psat6g181920, Psat0s2115g0040, Psat5g002320, Psat6g003240

Identifier: 5.8.1.2
Parent bin: Lipid metabolism > lipid trafficking > endoplasmic reticulum-plasma membrane lipid transfer
